# DNA damage response > nucleotide excision repair (NER) > multi-functional TFIIh complex > core module > subunit TFB2

Organism: Solanum lycopersicum
Source: MapMan bin assignment (PLAZA 5.0)

Genes assigned to this bin (1):
- LOC101244148 (general transcription and DNA repair factor IIH subunit TFB2)

Identifier: 14.6.3.2.5
Parent bin: DNA damage response > nucleotide excision repair (NER) > multi-functional TFIIh complex > core module
